Responses to stimuli: biotic stimuli and stresses

Organism: Lupinus angustifolius
Source: Plant Reactome R-LAN-9612650; GO: response to stimulus (GO:0050896)

Inferred computationally, by protein orthology, from the curated rice pathway; names of forms and residue numbers follow that pathway's proteins.

Sub-pathways:
- Recognition of fungal and bacterial pathogens and immunity response

Members (sub-pathways included) (16): LOC109329386, LOC109329852, LOC109334313, LOC109345785, LOC109345808, LOC109351075, LOC109351352, LOC109351587, LOC109355384, LOC109356764, LOC109356933, LOC109358345, LOC109358642, LOC109360837, LOC109360887, TanjilG_03298